A KEGG organism pathway
Organism: Anas platyrhynchos (mallard) (Eukaryotes > Animals > Birds > Anseriformes)
Genes are placed on KEGG's reference pathway by orthology. The organism may not use every step.

[Reactions]
  Phosphatidylcholine <=> Arachidonate. Phosphatidylcholine + H2O <=> 1-Acyl-sn-glycero-3-phosphocholine + Arachidonate (R01317, EC 3.1.1.4). Catalysed by secretory phospholipase A2: PLA2G12B (101803142), PLA2G10 (101792736), 106015962, 101794239, 101794061, 110351853, PROCA1 (106017216), PLA2G12A (101795972), PLA2G3 (119718603), PLA2G1B (101790047), 101798383; phospholipase B1, membrane-associated: PLB1 (101798966); cytosolic phospholipase A2: PLA2G4B (101803792), 101792932, 101793679, 101794221, 101794396, 101794571, 101794764, 101794749, PLA2G4F (101794951), PLA2G4A (101790585), 113840031, 119714114; calcium-independent phospholipase A2: PLA2G6 (101797588).
  Arachidonate => Prostaglandin G2. Arachidonate + 2 Oxygen <=> Prostaglandin G2 (R01590, EC 1.14.99.1). Catalysed by prostaglandin-endoperoxide synthase 1: PTGS1 (101798526); prostaglandin-endoperoxide synthase 2: PTGS2 (101790135).
  Prostaglandin G2 => Prostaglandin H2. Prostaglandin H2 + Acceptor + H2O <=> Prostaglandin G2 + Reduced acceptor (R00073, EC 1.14.99.1). Catalysed by prostaglandin-endoperoxide synthase 1: PTGS1; prostaglandin-endoperoxide synthase 2: PTGS2.
  Prostaglandin F2alpha => 15-Keto-prostaglandin F2alpha. Prostaglandin F2alpha + NAD+ <=> 15-Keto-prostaglandin F2alpha + NADH + H+ (R02683, EC 1.1.1.141). Catalysed by 15-hydroxyprostaglandin dehydrogenase (NAD): HPGD (101795486).
  Prostaglandin H2 <=> Prostaglandin E2 (R02265, EC 5.3.99.3). Catalysed by microsomal prostaglandin-E synthase 2: PTGES2 (101802868); microsomal prostaglandin-E synthase 1: PTGES (101804367); cytosolic prostaglandin-E synthase: PTGES3 (101793628).
  Prostaglandin E2 => (5Z,13E)-11alpha-Hydroxy-9,15-dioxoprost-5,13-dienoate. Prostaglandin E2 + NAD+ <=> (5Z,13E)-11alpha-Hydroxy-9,15-dioxoprost-5,13-dienoate + NADH + H+ (R02580, EC 1.1.1.141). Catalysed by 15-hydroxyprostaglandin dehydrogenase (NAD): HPGD.
  (5Z,13E)-11alpha-Hydroxy-9,15-dioxoprost-5,13-dienoate => (5Z)-11alpha-Hydroxy-9,15-dioxoprostanoate. (5Z)-11alpha-Hydroxy-9,15-dioxoprostanoate + NAD+ <=> (5Z,13E)-11alpha-Hydroxy-9,15-dioxoprost-5,13-dienoate + NADH + H+ (R04556, EC 1.3.1.48). Catalysed by prostaglandin reductase 3: PTGR3 (101792594); prostaglandin reductase 1: PTGR1 (101802303); prostaglandin reductase 2: PTGR2 (101790348).
  (5Z,13E)-11alpha-Hydroxy-9,15-dioxoprost-5,13-dienoate => (5Z)-11alpha-Hydroxy-9,15-dioxoprostanoate. (5Z)-11alpha-Hydroxy-9,15-dioxoprostanoate + NADP+ <=> (5Z,13E)-11alpha-Hydroxy-9,15-dioxoprost-5,13-dienoate + NADPH + H+ (R04557, EC 1.3.1.48). Catalysed by prostaglandin reductase 3: PTGR3; prostaglandin reductase 1: PTGR1; prostaglandin reductase 2: PTGR2.
  Prostaglandin E2 => Prostaglandin F2alpha. Prostaglandin F2alpha + NADP+ <=> Prostaglandin E2 + NADPH + H+ (R02581, EC 1.1.1.184, 1.1.1.189). Catalysed by carbonyl reductase 1: 101794661.
  Prostaglandin H2 <=> Prostaglandin D2 (R02266, EC 5.3.99.2). Catalysed by prostaglandin-H2 D-isomerase: 101800035; prostaglandin-H2 D-isomerase / glutathione transferase: HPGDS (101796320).
  Prostaglandin H2 <=> Thromboxane A2 (R02268, EC 5.3.99.5). Catalysed by thromboxane-A synthase: TBXAS1 (101799380).
  15(S)-HPETE => (15S)-15-Hydroxy-5,8,11-cis-13-trans-eicosatetraenoate. 2 Glutathione + 15(S)-HPETE <=> Glutathione disulfide + (15S)-15-Hydroxy-5,8,11-cis-13-trans-eicosatetraenoate + H2O (R07035, EC 1.11.1.12). Catalysed by phospholipid-hydroperoxide glutathione peroxidase: GPX4 (101796330).
  15(S)-HPETE <=> 15H-11,12-EETA (R07042, EC 1.14.14.1). Catalysed by cytochrome P450 family 2 subfamily C: 101797318, 101805432, 113844003; cytochrome P450 family 2 subfamily J: 101796247, CYP2J2 (101792912).
  15H-11,12-EETA => 11,12,15-THETA. 15H-11,12-EETA + H2O <=> 11,12,15-THETA (R07044, EC 1.14.14.1). Catalysed by cytochrome P450 family 2 subfamily J: 101796247, CYP2J2.
  15(S)-HPETE <=> 11H-14,15-EETA (R07043, EC 1.14.14.1). Catalysed by cytochrome P450 family 2 subfamily C: 101797318, 101805432, 113844003; cytochrome P450 family 2 subfamily J: 101796247, CYP2J2.
  11H-14,15-EETA => 11,14,15-THETA. 11H-14,15-EETA + H2O <=> 11,14,15-THETA (R07045, EC 1.14.14.1). Catalysed by cytochrome P450 family 2 subfamily J: 101796247, CYP2J2.
  Arachidonate => 5(S)-HPETE. Arachidonate + Oxygen <=> 5(S)-HPETE (R01595, EC 1.13.11.34). Catalysed by arachidonate 5-lipoxygenase: ALOX5 (101801930).
  5(S)-HPETE => Leukotriene A4. 5(S)-HPETE <=> Leukotriene A4 + H2O (R03058, EC 1.13.11.34). Catalysed by arachidonate 5-lipoxygenase: ALOX5.
  Leukotriene A4 => Leukotriene B4. Leukotriene A4 + H2O <=> Leukotriene B4 (R03057, EC 3.3.2.6). Catalysed by leukotriene-A4 hydrolase: LTA4H (101795596).
  Leukotriene B4 => 12-Keto-leukotriene B4. Leukotriene B4 + NAD+ <=> 12-Keto-leukotriene B4 + H+ + NADH (R03863, EC 1.3.1.48). Catalysed by prostaglandin reductase 3: PTGR3; prostaglandin reductase 1: PTGR1; prostaglandin reductase 2: PTGR2.
  Leukotriene B4 => 12-Keto-leukotriene B4. Leukotriene B4 + NADP+ <=> 12-Keto-leukotriene B4 + H+ + NADPH (R03864, EC 1.3.1.48). Catalysed by prostaglandin reductase 3: PTGR3; prostaglandin reductase 1: PTGR1; prostaglandin reductase 2: PTGR2.
  Leukotriene A4 => Leukotriene C4. Leukotriene A4 + Glutathione <=> Leukotriene C4 (R03059, EC 4.4.1.20). Catalysed by leukotriene-C4 synthase: LTC4S (101803851), 101804397.
  Leukotriene C4 => Leukotriene D4. Leukotriene C4 + H2O <=> Leukotriene D4 + L-Glutamate (R09875, EC 3.4.19.14). Catalysed by gamma-glutamyltranspeptidase / glutathione hydrolase / leukotriene-C4 hydrolase: GGT5 (101799004), GGT1 (101799199).
  5(S)-HPETE => 5(S)-HETE. 2 Glutathione + 5(S)-HPETE <=> Glutathione disulfide + 5(S)-HETE + H2O (R07034, EC 1.11.1.12). Catalysed by phospholipid-hydroperoxide glutathione peroxidase: GPX4.
  12(S)-HPETE => 12(S)-HETE. 2 Glutathione + 12(S)-HPETE <=> Glutathione disulfide + 12(S)-HETE + H2O (R13043, EC 1.11.1.12). Catalysed by phospholipid-hydroperoxide glutathione peroxidase: GPX4.
  Arachidonate => 20-HETE. Arachidonate + [Reduced NADPH---hemoprotein reductase] + Oxygen <=> 20-HETE + [Oxidized NADPH---hemoprotein reductase] + H2O (R07041, EC 1.14.14.80). Catalysed by long-chain fatty acid omega-monooxygenase: CYP2U1 (101791848).
  Arachidonate => 19(S)-HETE. Arachidonate + [Reduced NADPH---hemoprotein reductase] + Oxygen <=> 19(S)-HETE + [Oxidized NADPH---hemoprotein reductase] + H2O (R07046, EC 1.14.14.1, 1.14.14.80). Catalysed by cytochrome P450 family 2 subfamily J: 101796247, CYP2J2; long-chain fatty acid omega-monooxygenase: CYP2U1.
  Arachidonate => 14,15-EET. Arachidonate + Oxygen + NADPH + H+ <=> 14,15-EET + NADP+ + H2O (R07048, EC 1.14.14.1). Catalysed by cytochrome P450 family 2 subfamily C: 101797318, 101805432, 113844003; cytochrome P450 family 2 subfamily J: 101796247, CYP2J2.
  14,15-EET => 14,15-DHET. 14,15-EET + H2O <=> 14,15-DHET (R07108, EC 3.3.2.10). Catalysed by soluble epoxide hydrolase / lipid-phosphate phosphatase: EPHX2 (101802271).
  Arachidonate => 11,12-EET. Arachidonate + Oxygen + NADPH + H+ <=> 11,12-EET + NADP+ + H2O (R07050, EC 1.14.14.1). Catalysed by cytochrome P450 family 2 subfamily C: 101797318, 101805432, 113844003; cytochrome P450 family 2 subfamily J: 101796247, CYP2J2.
  11,12-EET => 11,12-DHET. 11,12-EET + H2O <=> 11,12-DHET (R07109, EC 3.3.2.10). Catalysed by soluble epoxide hydrolase / lipid-phosphate phosphatase: EPHX2.
  Arachidonate => 8,9-EET. Arachidonate + Oxygen + NADPH + H+ <=> 8,9-EET + NADP+ + H2O (R07051, EC 1.14.14.1). Catalysed by cytochrome P450 family 2 subfamily C: 101797318, 101805432, 113844003; cytochrome P450 family 2 subfamily J: 101796247, CYP2J2.
  8,9-EET => 8,9-DHET. 8,9-EET + H2O <=> 8,9-DHET (R07110, EC 3.3.2.10). Catalysed by soluble epoxide hydrolase / lipid-phosphate phosphatase: EPHX2.
  Arachidonate => 5,6-EET. Arachidonate + Oxygen + NADPH + H+ <=> 5,6-EET + NADP+ + H2O (R07052, EC 1.14.14.1). Catalysed by cytochrome P450 family 2 subfamily C: 101797318, 101805432, 113844003; cytochrome P450 family 2 subfamily J: 101796247, CYP2J2.
  5,6-EET => 5,6-DHET. 5,6-EET + H2O <=> 5,6-DHET (R07111, EC 3.3.2.10). Catalysed by soluble epoxide hydrolase / lipid-phosphate phosphatase: EPHX2.
  Arachidonate => 16(R)-HETE. Arachidonate + Oxygen + NADPH + H+ <=> 16(R)-HETE + NADP+ + H2O (R07054, EC 1.14.14.1). Catalysed by cytochrome P450 family 2 subfamily C: 101797318, 101805432, 113844003.

This pathway is Arachidonic acid metabolism - Anas platyrhynchos (mallard).
KEGG pathway apla00590
Class: Metabolism > Lipid metabolism
